methyl indole-3-acetate interconversion

Organism: Arabidopsis halleri
Source: AhalleriCyc enzyme list, placed on PMN pathways by enzyme name (computationally predicted pathway/genome database)

Reaction steps:
1. S-adenosyl-L-methionine + (indol-3-yl)acetate => methyl (indol-3-yl)acetate + S-adenosyl-L-homocysteine (EC 2.1.1.278; RXN-9825)
   enzyme: indole-3-acetate carboxyl methyltransferase, encoded by Ah8G20750
   follows step 2
2. methyl (indol-3-yl)acetate + H2O => (indol-3-yl)acetate + methanol (EC 3.1.1.1; RXN0A-10711)
   enzyme: carboxylesterase, encoded by Ah8G29190, Ah6G25360, Ah2G18740, Ah6G30350, Ah2G22140, Ah5G35280, Ah3G16740, Ah6G16230, Ah1G22190, Ah7G19370, Ah7G19400, Ah7G19380, Ah7G19410, Ah4G23000, Ah6G06920, Ah4G35030, Ah53U00090, Ah5G02770, Ah6G03230, Ah1G44660, Ah5G06040, Ah5G06050, Ah3G11950, Ah7G41590, Ah1G47760, Ah1G47770, Ah5G16700, Ah5G16710, Ah5G17500, Ah1G53090, Ah1G53120, Ah1G53170, Ah1G53190, Ah1U00250, Ah8G17990, Ah6G15540, Ah6G17500
   enzyme: Carboxylesterase, encoded by Ah4G03650, Ah4G03670, Ah4G03680, Ah7G01500, Ah7G01510, Ah7G26830, Ah7G37510, Ah7G37520, Ah5G19680

Genes (47): Ah8G20750, Ah8G29190, Ah6G25360, Ah2G18740, Ah6G30350, Ah2G22140, Ah4G03650, Ah4G03670, Ah4G03680, Ah5G35280, Ah3G16740, Ah7G01500, Ah7G01510, Ah6G16230, Ah1G22190, Ah7G19370, Ah7G19400, Ah7G19380, Ah7G19410, Ah7G26830, Ah4G23000, Ah6G06920, Ah4G35030, Ah53U00090, Ah5G02770, Ah6G03230, Ah7G37510, Ah7G37520, Ah1G44660, Ah5G06040, Ah5G06050, Ah3G11950, Ah7G41590, Ah1G47760, Ah1G47770, Ah5G16700, Ah5G16710, Ah5G17500, Ah5G19680, Ah1G53090, Ah1G53120, Ah1G53170, Ah1G53190, Ah1U00250, Ah8G17990, Ah6G15540, Ah6G17500

Identifier: PWY0A-6303
Synonyms: MeIAA interconversion; Methyl IAA biosynthesis; MeIAA biosynthesis
Pathway class: Auxin Biosynthesis
Linked pathways: (indol-3-yl)acetate -> indole-3-acetate biosynthesis II
Evidence in the reference record: experimental
References: PMID 16169896, 18467465, 19369216

Summary (from the reference record of this pathway):
Indole-3-acetic acid (IAA) is an abundant form of the potent phytohormone auxin. It affects many aspects of plant growth and development and also participates in responses to biotic and abiotic stimuli [PMID 15749753, 18541211]. IAA can be conjugated to a number of small molecules, including sugars and amino acids and it can be modified with additional functional groups, including a methyl group. All of these additions, including methylation, can affect the biological activity and biochemical properties of this important hormone [PMID 15749753]. The biological relevance of methyl IAA (MeIAA) is still under investigation. The addition of a methyl group to IAA converts it from an acid to a nonpolar compound and should enable it to cross membranes more easily. [PMID 18467465]. Some experiments suggest that MeIAA is an inactive form of IAA [PMID 18467465]. On the other hand, several studies have shown that the exogenous application of MeIAA can cause auxin-like phenotypic changes in plants, and, in some cases, the phenotypes are even stronger than when IAA is applied directly [PMID 16169896, 17926040]. Therefore, if MeIAA is inactive, this suggests that plants must have adequate levels of MeIAA methylesterase activity to convert exogenously applied MeIAA to IAA. Endogenous MeIAA, like methyl salicylate [PMID 17916738], may be a transport form of the hormone that is moved from its site of production to a site of auxin activity and then transformed into active IAA by methylesterases [PMID 18467465]. MeIAA is difficult to detect in plants [PMID 16169896, 18467465], and this compound only accumulates at very low levels in Arabidopsis [PMID 18367217] however it has been observed in a number of plant species (catalogued in KNApSAcK). In addition, the phenotypic effects caused by changes the levels of IAMT or MES activity in plants argue that this pathway is important for normal plant growth and development [PMID 16169896, 18467465]. Additional work will be needed to clarify the biological role of MeIAA and to identify the taxonomic distribution of this pathway that can reversibly methylate an important regulator of plant growth, development, and environmental response. Please note: Neither MeIAA nor MeIAA methylesterase activity have been experimentally verified in Populus trichocarpa or Picea glauca even though both have active IAA methyltransferases [PMID 17499822, 19369216]. However, it seems likely that the back reaction occurs. Notably, Populus trichocarpa and other Picea species do have predicted proteins with high similarity to the MeIAA methylesterase from Arabidopsis.
